16bestgem Ectocarpus crouaniorum 2c MALE: NADH repair (prokaryotes)
Organism: Ectocarpus crouaniorum
3 reactions and 5 genes.

reaction | equation | compartment | EC | gene rule | PMID
RXN-12753 | NADH + H2O → (S)-NADHX | cytosol | - | - | -
RXN-12754 | NADH + H2O → (R)-NADHX | cytosol | - | - | -
(6R)-6beta-hydroxy-1,4,5,6-tetrahydronicotinamide-adenine-dinucleotide 6-epimerase | (R)-NADHX → (S)-NADHX | cytosol | - | (E_crouaniorum_2c_M_contig5_14221_1 and E_crouaniorum_2c_M_contig5_14220_1) or (E_crouaniorum_2c_M_contig2_5201_1) or (E_crouaniorum_2c_M_contig5_14221_1) or (E_crouaniorum_2c_M_contig42_12705_1 and E_crouaniorum_2c_M_contig4_11637_1) or (E_crouaniorum_2c_M_contig42_12705_1) or (E_crouaniorum_2c_M_contig5_14220_1) | -